Organism: Rattus norvegicus (translated from human by orthology)

Regulation collected from pathway and interaction resources:
Phosphorylation at Thr222 by Prkaca [PhosphoSite]; Akt3 [PhosphoSite]
Phosphorylation at Ser224 by Akt1 [KEA, PhosphoSite, REACH, RLIMS-P, Sparser; PMID 17570479, 22315412, 28099152, 29562639]; Akt3 [PhosphoSite, REACH; PMID 28099152]

Target: XP+006229864
Identifier: XP_006229864